# Exopolysaccharide biosynthesis - Microbulbifer spongiae
KEGG pathway mspn00543
Organism: Microbulbifer spongiae (Prokaryotes > Bacteria > other Gammaproteobacteria > Microbulbifer)
Derived from the reference map by orthology, which does not show that the pathway is active here.
Only part of this genome's gene assignments is listed here.
Class: Metabolism > Glycan biosynthesis and metabolism

Extracellular polysaccharides or exopolysaccharides (EPS) are diverse macromolecules synthesized by microorganisms and secreted into the surrounding environment. Major parts of biofilms for bacterial communities are formed by exopolysaccharides, such as colonic acid, alginate, Psl polysaccharide, poly-N-acetyl-glucosamine and vibrio polysaccharide. Other examples of EPSs include amylovoran and stewartan in plant-pathogenic bacteria, as well as industrially used xanthan.

Genes
* cysE (M8T91_13155): serine O-acetyltransferase [K00640; EC 2.3.1.30]
* cysE (M8T91_16635): serine O-acetyltransferase [K00640; EC 2.3.1.30]
